Klebsiella oxytoca C-21-18

Carbohydrate-active enzymes of this genome, by CAZy family (locus or protein name [GenBank protein]).
Taxonomy ID: 571
Lineage: cellular organisms; Bacteria; Pseudomonadati; Pseudomonadota; Gammaproteobacteria; Enterobacterales; Enterobacteriaceae; Klebsiella
Glycoside Hydrolases (GH) in 87 proteins; GlycosylTransferases (GT) in 43 proteins; Polysaccharide Lyases (PL) in 7 proteins; Carbohydrate Esterases (CE) in 5 proteins; Auxiliary Activitys (AA) in 1 proteins; Carbohydrate-Binding Modules (CBM) in 21 proteins

GH1 (10): MN553_18335 [UNI52533.1]; MN553_20185 [UNI52870.1]; MN553_07440 [UNI55642.1]; MN553_28000 [UNI57227.1]; MN553_12175 [UNI56495.1]; MN553_08960 (AscB) [UNI55917.1]; MN553_05100 [UNI55207.1]; MN553_06130 [UNI55403.1]; MN553_04360 [UNI55075.1]; MN553_06045 [UNI55386.1]
GH2 (3): MN553_12760 [UNI56602.1]; MN553_28330 (LacZ) [UNI57284.1]; MN553_03240 (EbgA) [UNI54866.1]
GH3 (5): MN553_15720 [UNI52043.1]; MN553_16455 (NagZ) (fragment) [UNI57000.1]; MN553_09000 (BglX) [UNI55925.1]; MN553_27965 [UNI57220.1]; MN553_10800 [UNI56243.1]
GH4 (6): MN553_15855 [UNI52070.1]; MN553_09730 [UNI56061.1]; MN553_00435 [UNI54345.1]; MN553_25070 [UNI53768.1]; MN553_00100 [UNI54286.1]; MN553_25720 [UNI53889.1]
GH5+CBM35 (1): MN553_06040 [UNI56893.1]
GH8 (2): MN553_01120 (BcsZ) [UNI54474.1]; MN553_01060 [UNI54463.1]
GH13 (6): MN553_13920 (TreY) [UNI56825.1]; MN553_11925 [UNI56449.1]; MN553_11895 [UNI56443.1]; MN553_10115 (AmyA) [UNI56124.1]; MN553_25060 (TreC) [UNI53766.1]; MN553_00845 [UNI54423.1]
GH18 (1): MN553_16070 [UNI52113.1]
GH18+CBM5 (2): MN553_19655 [UNI52769.1]; MN553_23830 [UNI53541.1]
GH19 (1): MN553_18045 [UNI52479.1]
GH19+CBM73 (1): MN553_22765 [UNI53339.1]
GH23 (6): MN553_10780 (EmtA) [UNI56240.1]; MN553_07260 [UNI55607.1]; MN553_06975 (MltF) [UNI55552.1]; MN553_23980 (SltY) [UNI53568.1]; MN553_03980 (MltC) [UNI55002.1]; MN553_25980 [UNI53939.1]
GH23+CBM50+CBM50 (1): MN553_22590 (MltD) [UNI53312.1]
GH24 (2): MN553_20700 [UNI52964.1]; MN553_01180 [UNI54485.1]
GH28 (2): MN553_22095 [UNI53228.1]; MN553_20320 [UNI52894.1]
GH31 (2): MN553_18310 [UNI52528.1]; MN553_00425 (YicI) [UNI54343.1]
GH32 (2): MN553_20170 [UNI52867.1]; MN553_05035 [UNI55197.1]
GH33 (1): MN553_12905 [UNI56630.1]
GH36 (1): MN553_27365 [UNI54177.1]
GH37 (2): MN553_10785 [UNI56241.1]; MN553_01190 [UNI54487.1]
GH42 (1): MN553_21300 [UNI53076.1]
GH43 (1): MN553_23245 [UNI53427.1]
GH43+CBM91 (2): MN553_03145 [UNI54850.1]; MN553_03820 [UNI54972.1]
GH53 (1): MN553_21305 [UNI53077.1]
GH63 (1): MN553_03215 (YgjK) [UNI54862.1]
GH77 (1): MN553_01710 (MalQ) [UNI54584.1]
GH78 (1): MN553_14400 [UNI51805.1]
GH91 (1): MN553_27335 [UNI54171.1]
GH102 (1): MN553_05455 (MltA) [UNI55273.1]
GH103 (1): MN553_06210 (MltB) [UNI55419.1]
GH104 (1): MN553_03430 [UNI54902.1]
GH105 (1): MN553_10280 [UNI56149.1]
GH108 (2): MN553_15130 [UNI51938.1]; MN553_23840 [UNI53543.1]
GH127 (1): MN553_08060 [UNI55749.1]
GH186 (2): MN553_16705 (MdoG) [UNI52229.1]; MN553_14695 [UNI51858.1]
GHnc (5): MN553_15545 [UNI52013.1]; MN553_28465 [UNI57138.1]; MN553_28490 [UNI57143.1]; MN553_00850 [UNI54424.1]; MN553_16505 (YceG) [UNI52192.1]
GT2 (9): MN553_16700 (MdoH) [UNI52228.1]; MN553_22430 [UNI53282.1]; MN553_09410 [UNI56001.1]; MN553_00645 [UNI54386.1]; MN553_01110 (BcsA) [UNI54472.1]; MN553_00710 [UNI54399.1]; MN553_01395 (ArnC) [UNI54523.1]; MN553_01040 (BcsA) [UNI54460.1]; MN553_00635 [UNI54384.1]
GT4 (9): MN553_17285 [UNI52332.1]; MN553_22435 [UNI53283.1]; MN553_22440 [UNI53284.1]; MN553_09530 [UNI56023.1]; MN553_09525 [UNI56022.1]; MN553_09435 [UNI56004.1]; MN553_09415 [UNI56002.1]; MN553_00655 [UNI54388.1]; MN553_00650 [UNI54387.1]
GT4+GT4+GT4 (1): MN553_09520 [UNI56021.1]
GT5 (1): MN553_01655 (GlgA) [UNI54573.1]
GT9 (5): MN553_16120 [UNI56997.1]; MN553_00670 [UNI54391.1]; MN553_00660 (RfaQ) [UNI54389.1]; MN553_00685 (RfaC) [UNI54394.1]; MN553_00690 (RfaF) [UNI54395.1]
GT19 (1): MN553_22785 (LpxB) [UNI53343.1]
GT20 (1): MN553_10260 (OtsA) [UNI56145.1]
GT26 (1): MN553_26815 (RffM) [UNI54080.1]
GT28 (1): MN553_23345 (MurG) [UNI53446.1]
GT30 (1): MN553_00640 (WaaA) [UNI54385.1]
GT35 (2): MN553_01705 (MalP) [UNI54583.1]; MN553_01660 (GlgP) [UNI54574.1]
GT51 (4): MN553_07140 (PbpC) [UNI55583.1]; MN553_02540 (MtgA) [UNI54739.1]; MN553_01745 (MrcA) [UNI54590.1]; MN553_22950 (MrcB) [UNI53374.1]
GT56 (1): MN553_26825 [UNI54082.1]
GT73 (1): MN553_00680 [UNI54393.1]
GT83 (1): MN553_01410 (ArnT) [UNI54526.1]
GT119 (2): MN553_23350 (FtsW) [UNI53447.1]; MN553_19360 (MrdB) [UNI52714.1]
GT120 (1): MN553_26820 (WzyE) [UNI54081.1]
GT121 (1): MN553_00675 [UNI54392.1]
PL2 (1): MN553_17015 [UNI52285.1]
PL9 (1): MN553_27705 [UNI54239.1]
PL17 (1): MN553_10640 [UNI56219.1]
PL22 (2): MN553_05045 [UNI56885.1]; MN553_05010 [UNI55192.1]
PL38 (2): MN553_10670 [UNI56941.1]; MN553_10645 [UNI56220.1]
CE4 (1): MN553_17075 (PuuE) [UNI52296.1]
CE8 (2): MN553_14555 [UNI51831.1]; MN553_18630 [UNI52586.1]
CE9 (1): MN553_19200 (NagA) [UNI52690.1]
CE11 (1): MN553_23315 (LpxC) [UNI53440.1]
AA10+CBM73 (1): MN553_25035 (GbpA) [UNI53761.1]
CBM4+GH9 (1): MN553_27970 [UNI57221.1]
CBM34+GH13 (1): MN553_21860 (MalZ) [UNI57053.1]
CBM41+CBM48+GH13 (1): MN553_22965 (PulA) [UNI53377.1]
CBM48+GH13 (4): MN553_13915 (GlgX) [UNI56824.1]; MN553_13925 (TreZ) [UNI56826.1]; MN553_01645 (GlgX) [UNI54571.1]; MN553_01640 (GlgB) [UNI54570.1]
CBM50 (4): MN553_17180 (LysM) [UNI52313.1]; MN553_10375 (MepM) [UNI56168.1]; MN553_05775 (NlpD) [UNI55335.1]; MN553_04450 [UNI55091.1]
CBMnc (1): MN553_11545 [UNI56377.1]